# Biotin metabolism - Limosilactobacillus allomucosae
KEGG pathway lalo00780
Organism: Limosilactobacillus allomucosae (Prokaryotes > Bacteria > Bacilli > Limosilactobacillus)
Projected from a reference pathway through KEGG orthologs, so not all of it need apply to this organism.
Only part of this genome's gene assignments is listed here.
Class: Metabolism > Metabolism of cofactors and vitamins

Biotin (vitamin H or vitamin B7) is the essential cofactor of biotin-dependent carboxylases, such as pyruvate carboxylase and acetyl-CoA carboxylase. Mammals cannot synthesize biotin, while in bacteria, fungi, and plants it is synthesized from pimelate thioester through different pathways. In E. coli and many organisms, pimelate thioester is derived from malonyl-ACP. The pathway starts with the methylation to malonyl-ACP methyl ester, followed by the fatty acid chain elongation cycle to form pimeloyl-ACP methyl ester, which is then demethylated to form pimeloyl-ACP. Pimeloyl-ACP is converted to biotin through the final four steps in the biotin bicyclic ring assembly, which are conserved among biotin-producing organisms. In B. subtilis, biotin is derived from pimeloyl-ACP formed by oxidative cleavage of long-chain acyl-ACPs. Some bacteria synthesize biotin from pimeloyl-CoA derived from pimelate. Biotin is covalently attached to biotin-dependent carboxylase by biotin protein ligase, also known as holocarboxylase synthase in mammals, to form an active holocarboxylase. After degradation of the biotinylated carboxylase into biocytin, it is further degraded by biotinidase to release free biotin, which is recycled in holocarboxylase synthesis. Biotin is catabolized by beta-oxidation of the valeric acid side chain or oxidation of sulfur in the heterocyclic ring.

Pimeloyl-ACP biosynthesis, BioC-BioH pathway, malonyl-ACP => pimeloyl-ACP (module M00572, partly present):
1. Malonyl-[acyl-carrier protein] => Malonyl-[acp] methyl ester. Reaction R09543.
2. Malonyl-[acp] methyl ester => 3-Ketoglutaryl-[acp] methyl ester. Malonyl-[acp] methyl ester + Malonyl-[acyl-carrier protein] <=> 3-Ketoglutaryl-[acp] methyl ester + CO2 + Acyl-carrier protein (R10115, EC 2.3.1.179). Catalysed by 3-oxoacyl-[acyl-carrier-protein] synthase II: fabF (ABC765_01495).
3. 3-Ketoglutaryl-[acp] methyl ester => 3-Hydroxyglutaryl-[acp] methyl ester. 3-Ketoglutaryl-[acp] methyl ester + NADPH + H+ <=> 3-Hydroxyglutaryl-[acp] methyl ester + NADP+ (R10116, EC 1.1.1.100). Catalysed by 3-oxoacyl-[acyl-carrier protein] reductase: fabG (ABC765_01490).
4. 3-Hydroxyglutaryl-[acp] methyl ester => Enoylglutaryl-[acp] methyl ester. 3-Hydroxyglutaryl-[acp] methyl ester <=> Enoylglutaryl-[acp] methyl ester + H2O (R10117, EC 4.2.1.59). Catalysed by 3-hydroxyacyl-[acyl-carrier-protein] dehydratase: fabZ (ABC765_01465), fabZ (ABC765_01505).
5. Enoylglutaryl-[acp] methyl ester => Glutaryl-[acp] methyl ester. Enoylglutaryl-[acp] methyl ester + NADPH + H+ <=> Glutaryl-[acp] methyl ester + NADP+ (R10118, EC 1.3.1.10). Catalysed by enoyl-[acyl-carrier protein] reductase I: fabI (ABC765_01525).
6. Glutaryl-[acp] methyl ester => 3-Ketopimeloyl-[acp] methyl ester. Glutaryl-[acp] methyl ester + Malonyl-[acyl-carrier protein] <=> 3-Ketopimeloyl-[acp] methyl ester + CO2 + Acyl-carrier protein (R10119, EC 2.3.1.179). Catalysed by 3-oxoacyl-[acyl-carrier-protein] synthase II: fabF.
7. 3-Ketopimeloyl-[acp] methyl ester => 3-Hydroxypimeloyl-[acp] methyl ester. 3-Ketopimeloyl-[acp] methyl ester + NADPH + H+ <=> 3-Hydroxypimeloyl-[acp] methyl ester + NADP+ (R10120, EC 1.1.1.100). Catalysed by 3-oxoacyl-[acyl-carrier protein] reductase: fabG.
8. 3-Hydroxypimeloyl-[acp] methyl ester => Enoylpimeloyl-[acp] methyl ester. 3-Hydroxypimeloyl-[acp] methyl ester <=> Enoylpimeloyl-[acp] methyl ester + H2O (R10121, EC 4.2.1.59). Catalysed by 3-hydroxyacyl-[acyl-carrier-protein] dehydratase: fabZ.
9. Enoylpimeloyl-[acp] methyl ester => Pimeloyl-[acyl-carrier protein] methyl ester. Enoylpimeloyl-[acp] methyl ester + NADPH + H+ <=> Pimeloyl-[acyl-carrier protein] methyl ester + NADP+ (R10122, EC 1.3.1.10). Catalysed by enoyl-[acyl-carrier protein] reductase I: fabI.
10. Pimeloyl-[acyl-carrier protein] methyl ester => Pimeloyl-[acyl-carrier protein]. Reaction R09725.

Further reactions:
* Biotin => Biotinyl-5'-AMP. ATP + Biotin <=> Diphosphate + Biotinyl-5'-AMP (R01074, EC 6.3.4.15). Catalysed by BirA family transcriptional regulator, biotin operon repressor / biotin---[acetyl-CoA-carboxylase] ligase: ABC765_01545.
* Biotinyl-5'-AMP => Holo-[carboxylase]. Biotinyl-5'-AMP + Apo-[carboxylase] <=> AMP + Holo-[carboxylase] (R05145, EC 6.3.4.15). Catalysed by BirA family transcriptional regulator, biotin operon repressor / biotin---[acetyl-CoA-carboxylase] ligase: ABC765_01545.
